Organism: Beauveria brongniartii RCEF 3172. Proteins placed by automatic annotation (unreviewed entries).

Member: gluconokinase (EC 2.7.1.12). Genes: BBO_04176 (A0A162JNL4), BBO_07194 (A0A166ZRT8)
  D-gluconate + ATP = 6-phospho-D-gluconate + ADP + H(+) [RHEA:19433]

Pathway: D-gluconate degradation (carbohydrate acid metabolism) in Beauveria brongniartii RCEF 3172.
